Organism: Desulfovibrio psychrotolerans. Proteins placed by automatic annotation (unreviewed entries).

Sub-pathway: prephenate from chorismate
Step 1 of 1: chorismate mutase (EC 5.4.99.5); prephenate dehydratase (EC 4.2.1.51). Genes: DSM19430T_24430 (A0A7J0BVL5)
  chorismate = prephenate [RHEA:13897]
  prephenate + H(+) = 3-phenylpyruvate + CO2 + H2O [RHEA:21648]

Pathway: prephenate biosynthesis (metabolic intermediate biosynthesis) in Desulfovibrio psychrotolerans.
